Chromatin organisation > nucleosome remodeling > INO80 chromatin remodeling complex
Carica papaya, MapMan bin assignment (PLAZA 5.0)

Identifier: 12.4.3
Parent bin: Chromatin organisation > nucleosome remodeling
Child terms with annotated genes: Chromatin organisation > nucleosome remodeling > INO80 chromatin remodeling complex > ATPase component Ino80 (1); Chromatin organisation > nucleosome remodeling > INO80 chromatin remodeling complex > component ARP5 (2); Chromatin organisation > nucleosome remodeling > INO80 chromatin remodeling complex > component ARP8 (1); Chromatin organisation > nucleosome remodeling > INO80 chromatin remodeling complex > component IES6 (1); Chromatin organisation > nucleosome remodeling > INO80 chromatin remodeling complex > component IES2 (3)

Chromatin organisation > nucleosome remodeling > INO80 chromatin remodeling complex > ATPase component Ino80 (1):
Cpa.g.sc182.16

Chromatin organisation > nucleosome remodeling > INO80 chromatin remodeling complex > component ARP5 (2):
Cpa.g.sc1.425 Cpa.g.sc1.426

Chromatin organisation > nucleosome remodeling > INO80 chromatin remodeling complex > component ARP8 (1):
Cpa.g.sc12.72

Chromatin organisation > nucleosome remodeling > INO80 chromatin remodeling complex > component IES6 (1):
- Cpa.g.sc182.12

Chromatin organisation > nucleosome remodeling > INO80 chromatin remodeling complex > component IES2 (3):
- Cpa.g.sc18.58
- Cpa.g.sc48.166
- Cpa.g.sc9.70
